Alanine and Aspartate Metabolism in Nocardiopsis flavescens CGMCC 4 5723
Subsystem of EMBL GEMs Nocardiopsis flavescens CGMCC 4 5723, a genome-scale metabolic model of Nocardiopsis flavescens CGMCC 4 5723. It holds 6 reactions and 10 genes.
The model file names no subsystems; reactions are grouped by the subsystem or pathway that their identifiers have in BiGG, VMH, KEGG or MetaCyc, so a group may be only a fragment of its pathway.

1. Alanine racemase (ALAR), EC 5.1.1.1
   L-Alanine <-> D-Alanine  (cytosol)
   Genes: WP_073377023.1

2. D-Amino acid dehydrogenase (DAAD), EC 1.4.99.1
   D-Alanine + FAD + H2O -> FADH2 + Ammonium + Pyruvate  (cytosol)
   Genes: WP_073376222.1

3. L-alanine transaminase (ALATA_L), EC 2.6.1.2
   2-Oxoglutarate + L-Alanine <-> L-Glutamate + Pyruvate  (cytosol)
   Genes: WP_073376814.1 or WP_073383890.1

4. Aspartate transaminase (ASPTA), EC 2.6.1.1
   2-Oxoglutarate + L-Aspartate <-> L-Glutamate + Oxaloacetate  (cytosol)
   Genes: WP_073375043.1 or WP_073382269.1 or WP_084736965.1

5. Asparagine synthase (glutamine-hydrolysing) (ASNS1), EC 6.3.5.4
   L-Aspartate + ATP + L-Glutamine + H2O -> AMP + L-Asparagine + L-Glutamate + H+ + Diphosphate  (cytosol)
   Genes: WP_073380197.1 or WP_084736899.1

6. L-aspartate oxidase (ASPO1), EC 1.4.3.2
   L-Aspartate + H2O + O2 -> Hydrogen peroxide + Ammonium + Oxaloacetate  (cytosol)
   Genes: WP_073380882.1

Genes: WP_073377023.1, WP_073376814.1, WP_073383890.1, WP_073380197.1, WP_084736899.1, WP_073380882.1, WP_073375043.1, WP_073382269.1, WP_084736965.1, WP_073376222.1